Pyruvate fermentation to lactate in Sparus aurata

Class: Fermentation. Proteins placed by automatic annotation (unreviewed entries).

Sub-pathway: (S)-lactate from pyruvate
Step 1 of 1: L-lactate dehydrogenase (EC 1.1.1.27). Genes: LDHB (A0A671V4J8), LOC115586011 (A0A671VAU1), ldha (A0A671XTK9)
  (S)-lactate + NAD(+) = pyruvate + NADH + H(+) [RHEA:23444]
